beta-Lactam resistance - Acidihalobacter ferrooxydans
KEGG pathway afy01501
Organism: Acidihalobacter ferrooxydans (Prokaryotes > Bacteria > other Gammaproteobacteria > Acidihalobacter)
Genes are placed on KEGG's reference pathway by orthology. The organism may not use every step.
Class: Human Diseases > Drug resistance: antimicrobial

The beta-lactam antibiotics are the most widely used group of antibiotics, which exert their effect by interfering with the structural crosslinking of peptidoglycans in bacterial cell walls. Over the past decades, a rapid increase in the number of beta-lactam-resistant clinical isolates is observed. Bacterial resistance to beta-lactam antibiotics can be achieved by any of the following strategies: producing inactivating enzymes called beta-lactamases, altering the beta-lactam targets of penicillin-binding proteins (PBPs), reducing transport of beta-lactams into the periplasmic space via changes in porins, and using the mechanisms for exclusion of beta-lactams by way of efflux pumps. Resistance may result from intrinsic properties of organisms, through gene mutations, and through plasmid- and transposon-specified genes.

Interactions and regulation (reference wiring, genes placed by orthology)
  beta-Lactam antibiotics inhibits BW247_03880 [mrcA]/BW247_15470 [mrcA], BW247_02080 [mrdA]/BW247_14300 [mrdA], BW247_02690 [ftsI] and the complex of BW247_08850 [acrB]/BW247_08935 [acrB]/BW247_13110 [acrB] + BW247_08845 [acrA]/BW247_08940 [acrA]/BW247_13115 [acrA] + BW247_02630 [tolC] group (BW247_02630 [tolC], BW247_09660 [tolC], BW247_13120 [tolC], BW247_13590 [tolC]).
  beta-Lactam antibiotics indirectly activates BW247_00600 [ampG].
  BW247_00600 [ampG] indirectly activates BW247_10275 [nagZ].

Genes
  BW247_00600: AmpG family muropeptide MFS transporter [K08218]
  BW247_10275: beta-N-acetylhexosaminidase [K01207; EC 3.2.1.52]
  BW247_08845: hypothetical protein [K03585]
  BW247_08940: hypothetical protein [K03585]
  BW247_13115: hypothetical protein [K03585]
  BW247_08850: acriflavin resistance protein [K18138]
  BW247_08935: multidrug efflux protein [K18138]
  BW247_13110: transporter [K18138]
  BW247_02630: hypothetical protein [K12340]
  BW247_09660: hypothetical protein [K12340]
  BW247_13120: hypothetical protein [K12340]
  BW247_13590: hypothetical protein [K12340]
  BW247_03880: penicillin-binding protein [K05366; EC 2.4.99.28, 3.4.16.4]
  BW247_15470: peptidase [K05366; EC 2.4.99.28, 3.4.16.4]
  BW247_02080: penicillin-binding protein 2 [K05515; EC 3.4.16.4]
  BW247_14300: penicillin-binding protein 2 [K05515; EC 3.4.16.4]
  BW247_02690: hypothetical protein [K03587; EC 3.4.16.4]
